Citric acid cycle in Paeniclostridium sordellii R15892
Subsystem of AGORA2 Paeniclostridium sordellii R15892, a genome-scale metabolic model of Paeniclostridium sordellii R15892, version 2.01. It holds 13 reactions and 11 genes.
Reactions are grouped by the subsystem they have in other AGORA2 strains.

reaction | equation | compartment | EC | gene rule | PMID
2-oxoglutarate synthase (irreversible) | CO2 + Reduced ferredoxin + Succinyl-CoA => 2-Oxoglutarate + CoA + Oxidized ferredoxin + H+ | cytoplasm | - | Paeniclostridium_sordellii_R15892__.RAST.CDS.415 or Paeniclostridium_sordellii_R15892__.RAST.CDS.3153 or Paeniclostridium_sordellii_R15892__.RAST.CDS.417 or Paeniclostridium_sordellii_R15892__.RAST.CDS.3151 or Paeniclostridium_sordellii_R15892__.RAST.CDS.416 or Paeniclostridium_sordellii_R15892__.RAST.CDS.3152 or Paeniclostridium_sordellii_R15892__.RAST.CDS.3154 or Paeniclostridium_sordellii_R15892__.RAST.CDS.414 | -
succinate dehyrdogenase | FADH2 + Ubiquinone-8 <=> FAD + Ubiquinol-8 | cytoplasm | 1.3.99.1 | - | -
Aconitase | Citrate <=> Isocitrate | cytoplasm | 4.2.1.3 | - | -
Isocitrate Dehydrogenase (NADP) | Isocitrate + NADP+ => 2-Oxoglutarate + CO2 + NADPH | cytoplasm | 1.1.1.42 | - | -
citrate synthase | Acetyl-CoA + H2O + Oxaloacetate => Citrate + CoA + H+ | cytoplasm | 2.3.3.1, 2.3.3.16, 2.3.3.3 | - | -
fumarate reductase | Fumarate + Menaquinol 8 => Menaquinone 8 + Succinate | cytoplasm | 1.3.99.1 | - | -
succinate dehydrogenase | FAD + Succinate <=> FADH2 + Fumarate | cytoplasm | 1.3.5.2 | - | -
fumarate reductase | 2-Demethylmenaquinol 8 + Fumarate => 2-Demethylmenaquinone 8 + Succinate | cytoplasm | 1.3.99.1 | - | -
succinate dehydrogenase (irreversible) | Ubiquinone-8 + Succinate => Fumarate + Ubiquinol-8 | cytoplasm | 1.3.5.2 | - | -
fumarate reductase | Fumarate + Ubiquinol-8 => Ubiquinone-8 + Succinate | cytoplasm | 1.3.99.1 | - | -
Fumarase | Fumarate + H2O <=> L-malate | cytoplasm | 4.2.1.2 | Paeniclostridium_sordellii_R15892__.RAST.CDS.3387 or Paeniclostridium_sordellii_R15892__.RAST.CDS.3388 | -
Malate Dehydrogenase | L-malate + NAD+ <=> H+ + NADH + Oxaloacetate | cytoplasm | 1.1.1.299, 1.1.1.37 | - | -
phosphoenolpyruvate carboxykinase | ATP + Oxaloacetate <=> ADP + CO2 + Phosphoenolpyruvate | cytoplasm | 4.1.1.49 | Paeniclostridium_sordellii_R15892__.RAST.CDS.1450 | -

Genes: Paeniclostridium_sordellii_R15892__.RAST.CDS.3387, Paeniclostridium_sordellii_R15892__.RAST.CDS.3388, Paeniclostridium_sordellii_R15892__.RAST.CDS.415, Paeniclostridium_sordellii_R15892__.RAST.CDS.3153, Paeniclostridium_sordellii_R15892__.RAST.CDS.417, Paeniclostridium_sordellii_R15892__.RAST.CDS.3151, Paeniclostridium_sordellii_R15892__.RAST.CDS.416, Paeniclostridium_sordellii_R15892__.RAST.CDS.3152, Paeniclostridium_sordellii_R15892__.RAST.CDS.3154, Paeniclostridium_sordellii_R15892__.RAST.CDS.414, Paeniclostridium_sordellii_R15892__.RAST.CDS.1450